# Homologous recombination - Segatella bryantii
KEGG pathway pby03440
Organism: Segatella bryantii (Prokaryotes > Bacteria > Bacteroidota > Segatella)
Genes are placed on KEGG's reference pathway by orthology. The organism may not use every step.
Only part of this genome's gene assignments is listed here.
Class: Genetic Information Processing > Replication and repair

Genes
  pnp (L6471_13670): polyribonucleotide nucleotidyltransferase [K00962; EC 2.7.7.8]
  dnaB (L6471_08200): replicative DNA helicase [K02314; EC 5.6.2.3]
  dnaG (L6471_11570): DNA primase [K02316; EC 2.7.7.101]
  polA (L6471_14080): DNA polymerase I [K02335; EC 2.7.7.7]
  dnaE (L6471_12615): DNA polymerase III subunit alpha [K02337; EC 2.7.7.7]
  dnaN (L6471_09835): DNA polymerase III subunit beta [K02338; EC 2.7.7.7]
  holA (L6471_10535): DNA polymerase III subunit delta [K02340; EC 2.7.7.7]
  L6471_12685: AAA family ATPase [K02341; EC 2.7.7.7]
  L6471_06650: 3'-5' exonuclease [K02342; EC 2.7.7.7]
  L6471_09840: 3'-5' exonuclease [K02342; EC 2.7.7.7]
  L6471_10960: DNA polymerase III subunit gamma/tau [K02343; EC 2.7.7.7]
  L6471_12275: DNA topoisomerase 3 [K03169; EC 5.6.2.1]
  ruvA (L6471_11640): Holliday junction branch migration protein RuvA [K03550]
  ruvB (L6471_13995): Holliday junction branch migration DNA helicase RuvB [K03551; EC 5.6.2.4]
  recA (L6471_11755): recombination protein RecA [K03553]
  recO (L6471_13525): DNA repair protein RecO (recombination protein O) [K03584]
  recF (L6471_05850): DNA replication and repair protein RecF [K03629]
  recN (L6471_09855): DNA repair protein RecN (Recombination protein N) [K03631]
  L6471_08180: RecQ family ATP-dependent DNA helicase [K03654; EC 5.6.2.4]
  L6471_10330: RecQ family ATP-dependent DNA helicase [K03654; EC 5.6.2.4]
  recQ (L6471_12085): DNA helicase RecQ [K03654; EC 5.6.2.4]
  recG (L6471_05360): ATP-dependent DNA helicase RecG [K03655; EC 5.6.2.4]
  L6471_13875: putative DNA binding domain-containing protein [K03655; EC 5.6.2.4]
  L6471_08110: UvrD-helicase domain-containing protein [K03657; EC 5.6.2.4]
  priA (L6471_13155): primosomal protein N' [K04066; EC 5.6.2.4]
  recR (L6471_07310): recombination protein RecR [K06187]
  recJ (L6471_10325): single-stranded-DNA-specific exonuclease [K07462; EC 3.1.-.-]
